One subsystem of 1858794.9 (emmamglass/ProbioticsAndWomensHealth), a genome-scale metabolic model of Mycobacterium talmoniae: 22 reactions and 132 genes.
The model file names no subsystems; reactions are grouped by the subsystem or pathway that their identifiers have in BiGG, VMH, KEGG or MetaCyc, so a group may be only a fragment of its pathway.
Gene identifiers with a prefix, such as mxe:MYXE_10820, appear to be sequence matches in KEGG and can belong to other species.

- Isovaleryl-CoA + FAD <=> Dimethylacryloyl-CoA + FADH2 in the cytosol. Isovaleryl-Coa Dehydrogenase (EC 1.3.8.4, 1.3.99.10, 1.3.99.3), encoded by mxe:MYXE_10820 or fre:Franean1_4497 or mnv:MNVI_18180 or boz:DBV39_08730 or paut:Pdca_33090 or rpa:RPA1709 or psee:FRP1_20730 or mkn:MKAN_16105 or reh:H16_B0722 or rha:RHA1_ro10306 or mab:MAB_1863 or rpt:Rpal_1429 or mjd:JDM601_3210 or pseq:AD006_28220 or mll:B1R94_10880 or mgo:AFA91_09830 or dein:DAAJ005_01460 or mrd:Mrad2831_3261 or rpa:RPA1708 or rca:Rcas_1889 or nfr:ERS450000_01534 or mter:4434518_00688 or cuh:BJN34_30970 or rpc:RPC_2197 or brk:CWS35_20365 or myv:G155_11885 or ncy:NOCYR_3731 or mnv:MNVI_09790 or bgq:X265_30600 or fal:FRAAL2621 or mcb:Mycch_0244 or rpa:RPA4798 or rpt:Rpal_1908 or eke:EK0264_09235 or rpa:RPA1710 or mxe:MYXE_09170 or psey:GU243_03785 or mmi:MMAR_3982 or rpe:RPE_3823 or mkr:MKOR_18950 or mia:OCU_38760 or hyn:F9K07_22795 or nsl:BOX37_30510 or mmin:MMIN_02170 or aol:S58_21410 or mtuc:J113_21320.
- H2O + Dimethylacryloyl-CoA <=> 3-Hydroxyisovaleryl-CoA in the cytosol. Enoyl-Coa Hydratase, 3-Hydroxyisovaleryl-Coa Forming (EC 4.2.1.17), encoded by mhib:MHIB_29110 or mid:MIP_00251 or mmal:CKJ54_01185 or mkr:MKOR_23170 or nno:NONO_c52150 or mxe:MYXE_13660 or mmc:Mmcs_1771 or mkn:MKAN_11570 or mmal:CKJ54_02520 or mste:MSTE_01477 or nbr:O3I_003940 or mnv:MNVI_19570 or mnv:MNVI_25100 or mia:OCU_17660 or mter:4434518_00743 or mye:AB431_01850 or mmae:MMARE11_45860 or myv:G155_23255 or mxe:MYXE_35850 or mter:4434518_00694 or gru:GCWB2_11655 or mjl:Mjls_2482 or mjd:JDM601_3649 or dex:HWD60_13890 or mter:4434518_01002 or mmi:MMAR_2037 or noz:DMB37_18695 or mter:4434518_03383 or mjd:JDM601_1121 or nca:Noca_0802 or afg:AFULGI_00007660 or mkr:MKOR_38320 or mhad:B586_18890 or fri:FraEuI1c_5280 or sok:D0B54_16600 or mcht:MCHIJ_42380 or mnv:MNVI_33150 or mnv:MNVI_30710.
- ATP + H2CO3 + Dimethylacryloyl-CoA => 3-Methylglutaconyl-CoA + ADP + Phosphate + H+ in the cytosol. Beta-Methylcrotonyl-Coa Carboxylase (EC 6.4.1.4), encoded by mjd:JDM601_1403 or pbf:CFX0092_A2467.
- HMG-CoA <=> H2O + 3-Methylglutaconyl-CoA in the cytosol. Methylglutaconyl-Coa Hydratase (EC 4.2.1.18), encoded by lej:ETW24_12795.
- Methacrylyl-CoA + H2O <=> (S)-3-Hydroxyisobutyryl-CoA in the cytosol. (S)-3-Hydroxyisobutyryl-CoA hydro-lyase (EC 4.2.1.17), encoded by mhib:MHIB_29110 or mid:MIP_00251 or mmal:CKJ54_01185 or mkr:MKOR_23170 or nno:NONO_c52150 or mxe:MYXE_13660 or mmc:Mmcs_1771 or mkn:MKAN_11570 or mmal:CKJ54_02520 or mste:MSTE_01477 or nbr:O3I_003940 or mnv:MNVI_19570 or mnv:MNVI_25100 or mia:OCU_17660 or mter:4434518_00743 or mye:AB431_01850 or mmae:MMARE11_45860 or myv:G155_23255 or mxe:MYXE_35850 or mter:4434518_00694 or gru:GCWB2_11655 or mjl:Mjls_2482 or mjd:JDM601_3649 or dex:HWD60_13890 or mter:4434518_01002 or mmi:MMAR_2037 or noz:DMB37_18695 or mter:4434518_03383 or mjd:JDM601_1121 or nca:Noca_0802 or afg:AFULGI_00007660 or mkr:MKOR_38320 or mhad:B586_18890 or fri:FraEuI1c_5280 or sok:D0B54_16600 or mcht:MCHIJ_42380 or mnv:MNVI_33150 or mnv:MNVI_30710.
- 2-methyl-3-hydroxy-butyryl-CoA <=> Tiglyl-CoA + H2O in the cytosol. Unsaturated Acyl-Coa Hydratase (EC 4.2.1.17), encoded by mhib:MHIB_29110 or mid:MIP_00251 or mmal:CKJ54_01185 or mkr:MKOR_23170 or nno:NONO_c52150 or mxe:MYXE_13660 or mmc:Mmcs_1771 or mkn:MKAN_11570 or mmal:CKJ54_02520 or mste:MSTE_01477 or nbr:O3I_003940 or mnv:MNVI_19570 or mnv:MNVI_25100 or mia:OCU_17660 or mter:4434518_00743 or mye:AB431_01850 or mmae:MMARE11_45860 or myv:G155_23255 or mxe:MYXE_35850 or mter:4434518_00694 or gru:GCWB2_11655 or mjl:Mjls_2482 or mjd:JDM601_3649 or dex:HWD60_13890 or mter:4434518_01002 or mmi:MMAR_2037 or noz:DMB37_18695 or mter:4434518_03383 or mjd:JDM601_1121 or nca:Noca_0802 or afg:AFULGI_00007660 or mkr:MKOR_38320 or mhad:B586_18890 or fri:FraEuI1c_5280 or sok:D0B54_16600 or mcht:MCHIJ_42380 or mnv:MNVI_33150 or mnv:MNVI_30710.
- (2R)-3-hydroxy-2-methylpropanoate + NAD <=> (2S)-2-methyl-3-oxopropanoate + NADH + H+ in the cytosol. 3-Hydroxy-2-methylpropanoate:NAD+ oxidoreductase (EC 1.1.1.31, 1.1.1.35), encoded by mcb:Mycch_0903 or nbr:O3I_003940 or mnv:MNVI_09630 or mter:4434518_00743 or mpa:MAP_0604 or mmi:MMAR_1077 or blut:EW640_11700 or bpm:BURPS1710b_0030.
- NAD + CoA + (2S)-2-methyl-3-oxopropanoate <=> NADH + CO2 + Propionyl-CoA in the cytosol. Methylmalonate-Semialdehyde Dehydrogenase (Acylating) (EC 1.2.1.27), encoded by mshg:MSG_00966.
- 2-Methylacetoacetyl-CoA + CoA <=> Acetyl-CoA + Propionyl-CoA in the cytosol. Acetyl-Coa C-Acyltransferase (EC 2.3.1.16, 2.3.1.9), encoded by mmc:Mmcs_1769 or mhib:MHIB_28120 or mrh:MycrhN_3593 or mmin:MMIN_02510 or mid:MIP_01331.
- ATP + Propionyl-CoA + H2CO3 => D-methylmalonyl-CoA + ADP + Phosphate + H+ in the cytosol. Propionyl-Coa Carboxylase (EC 6.4.1.3), encoded by mmin:MMIN_32480 or mkn:MKAN_05620 or nfa:NFA_53290 or mao:MAP4_0378 or cdh:CDB402_2049 or msa:Mycsm_01330 or mkr:MKOR_20570 or rbm:TEF_07015.
- L-methylmalonyl-CoA <=> D-methylmalonyl-CoA in the cytosol. Methylmalonyl-Coa Epimerase (EC 5.1.99.1), encoded by erf:FIU90_01750 or mcht:MCHIJ_28200.
- L-Valine + 2-Oxoglutarate <=> 3-Methyl-2-oxobutanoate + L-Glutamate in the cytosol. Valine Transaminase (EC 2.6.1.42, 2.6.1.6), encoded by mkr:MKOR_05140 or req:REQ_39640.
- L-Isoleucine + 2-Oxoglutarate <=> 3MOP + L-Glutamate in the cytosol. Isoleucine Transaminase (EC 2.6.1.42), encoded by mkr:MKOR_05140 or req:REQ_39640.
- L-Leucine + 2-Oxoglutarate <=> 4MOP + L-Glutamate in the cytosol. BRANCHED-CHAINAMINOTRANSFERLEU-RXN (EC 2.6.1.42, 2.6.1.6, 2.6.1.67), encoded by mkr:MKOR_05140 or req:REQ_39640.
- L-3-Amino-isobutyrate + 2-Oxoglutarate <=> L-Glutamate + 3-Oxo-2-methylpropanoate in the cytosol. L-3-Amino-isobutanoate:2-oxoglutarate aminotransferase (EC 2.6.1.22), encoded by mhad:B586_13915.
- 3-Oxo-2-methylpropanoate + H2O + NAD <=> Methylmalonate + NADH + 2 H+ in the cytosol. (S)-Methylmalonate semialdehyde:NAD+ oxidoreductase (EC 1.2.1.3), encoded by mvq:MYVA_1407 or mmc:Mmcs_2008 or mpa:MAP_0602 or mjd:JDM601_3478 or mfj:MFLOJ_55470 or mjd:JDM601_1113 or mjd:JDM601_0095 or mmal:CKJ54_07260 or mxe:MYXE_46410 or mhad:B586_17705 or bxe:Bxe_A0172 or rhod:AOT96_30700 or mit:OCO_33880 or mjd:JDM601_3365.
- TPP + H+ + 4MOP <=> 3-Methyl-1-hydroxybutyl-TPP + CO2 in the cytosol. 3-methyl-2-oxobutanoate dehydrogenase, 4-Methyl-2-oxopentanoate transforming (EC 1.2.4.4), encoded by app:CAP2UW1_1243.
- TPP + H+ + 3MOP <=> 2-Methyl-1-hydroxybutyl-TPP + CO2 in the cytosol. 3-methyl-2-oxobutanoate dehydrogenase, 3-Methyl-2-oxopentanoate transforming (EC 1.2.4.4), encoded by app:CAP2UW1_1243.
- TPP + H+ + 3-Methyl-2-oxobutanoate <=> CO2 + 2-Methyl-1-hydroxypropyl-TPP in the cytosol. 3-methyl-2-oxobutanoate dehydrogenase (EC 1.2.4.4), encoded by app:CAP2UW1_1243.
- 2-Methyl-1-hydroxypropyl-TPP + Lipoamide <=> TPP + S-(2-Methylpropionyl)-dihydrolipoamide in the cytosol. 3-methyl-2-oxobutanoate dehydrogenase, 2-Methyl-1-hydroxypropyl-ThPP transforming (EC 1.2.4.4), encoded by app:CAP2UW1_1243.
- NAD + 2-methyl-3-hydroxy-butyryl-CoA <=> NADH + H+ + 2-Methylacetoacetyl-CoA in the cytosol. (2S,3S)-3-hydroxy-2-methylbutanoyl-CoA:NAD+ oxidoreductase (EC 1.1.1.178, 1.1.1.35), encoded by nbr:O3I_003940 or mter:4434518_00743 or sale:EPH95_16455 or vpn:A21D_02478 or adi:B5T_03344.
- L-methylmalonyl-CoA <=> Succinyl-CoA in the cytosol. (R)-Methylmalonyl-Coa Coa-Carbonylmutase (EC 5.4.99.2), encoded by mxe:MYXE_28330 or mmin:MMIN_38190.

Genes: mxe:MYXE_10820, fre:Franean1_4497, mnv:MNVI_18180, boz:DBV39_08730, paut:Pdca_33090, rpa:RPA1709, psee:FRP1_20730, mkn:MKAN_16105, reh:H16_B0722, rha:RHA1_ro10306, mab:MAB_1863, rpt:Rpal_1429, mjd:JDM601_3210, pseq:AD006_28220, mll:B1R94_10880, mgo:AFA91_09830, dein:DAAJ005_01460, mrd:Mrad2831_3261, rpa:RPA1708, rca:Rcas_1889, nfr:ERS450000_01534, mter:4434518_00688, cuh:BJN34_30970, rpc:RPC_2197, brk:CWS35_20365, myv:G155_11885, ncy:NOCYR_3731, mnv:MNVI_09790, bgq:X265_30600, fal:FRAAL2621, mcb:Mycch_0244, rpa:RPA4798, rpt:Rpal_1908, eke:EK0264_09235, rpa:RPA1710, mxe:MYXE_09170, psey:GU243_03785, mmi:MMAR_3982, rpe:RPE_3823, mkr:MKOR_18950, mia:OCU_38760, hyn:F9K07_22795, nsl:BOX37_30510, mmin:MMIN_02170, aol:S58_21410, mtuc:J113_21320, mhib:MHIB_29110, mid:MIP_00251, mmal:CKJ54_01185, mkr:MKOR_23170, nno:NONO_c52150, mxe:MYXE_13660, mmc:Mmcs_1771, mkn:MKAN_11570, mmal:CKJ54_02520, mste:MSTE_01477, nbr:O3I_003940, mnv:MNVI_19570, mnv:MNVI_25100, mia:OCU_17660, mter:4434518_00743, mye:AB431_01850, mmae:MMARE11_45860, myv:G155_23255, mxe:MYXE_35850, mter:4434518_00694, gru:GCWB2_11655, mjl:Mjls_2482, mjd:JDM601_3649, dex:HWD60_13890, mter:4434518_01002, mmi:MMAR_2037, noz:DMB37_18695, mter:4434518_03383, mjd:JDM601_1121, nca:Noca_0802, afg:AFULGI_00007660, mkr:MKOR_38320, mhad:B586_18890, fri:FraEuI1c_5280, sok:D0B54_16600, mcht:MCHIJ_42380, mnv:MNVI_33150, mnv:MNVI_30710, mvq:MYVA_1407, mmc:Mmcs_2008, mpa:MAP_0602, mjd:JDM601_3478, mfj:MFLOJ_55470, mjd:JDM601_1113, mjd:JDM601_0095, mmal:CKJ54_07260, mxe:MYXE_46410, mhad:B586_17705, bxe:Bxe_A0172, rhod:AOT96_30700, mit:OCO_33880, mjd:JDM601_3365, mmc:Mmcs_1769, mhib:MHIB_28120, mrh:MycrhN_3593, mmin:MMIN_02510, mid:MIP_01331, mmin:MMIN_32480, mkn:MKAN_05620, nfa:NFA_53290, mao:MAP4_0378, cdh:CDB402_2049, msa:Mycsm_01330, mkr:MKOR_20570, rbm:TEF_07015, mcb:Mycch_0903, mnv:MNVI_09630, mpa:MAP_0604, mmi:MMAR_1077, blut:EW640_11700, bpm:BURPS1710b_0030, mkr:MKOR_05140, req:REQ_39640, sale:EPH95_16455, vpn:A21D_02478, adi:B5T_03344, erf:FIU90_01750, mcht:MCHIJ_28200, mjd:JDM601_1403, pbf:CFX0092_A2467, mshg:MSG_00966, lej:ETW24_12795, app:CAP2UW1_1243, mhad:B586_13915, mxe:MYXE_28330, mmin:MMIN_38190

Subsystem: Valine, leucine and isoleucine degradation